Organism: Thermus oshimai JL-2. Proteins placed by automatic annotation (unreviewed entries).

Sub-pathway: L-methionine from S-methyl-5-thio-alpha-D-ribose 1-phosphate
Step 1 of 6: S-methyl-5-thioribose-1-phosphate isomerase (EC 5.3.1.23). Genes: mtnA (Theos_0800, K7QYT8)
  5-(methylsulfanyl)-alpha-D-ribose 1-phosphate = 5-(methylsulfanyl)-D-ribulose 1-phosphate [RHEA:19989]

Not placed at a step:
Other members. Genes: Theos_0654 (K7QU75)

Pathway: L-methionine biosynthesis via salvage pathway (amino-acid biosynthesis) in Thermus oshimai JL-2.
